# Cytoskeleton organisation > microtubular network > microtubule Tubulin heterodimer formation > gamma-Tubulin Ring Complex (gamma-TuRC) > component GCP2

Organism: Citrus clementina
Source: MapMan bin assignment (PLAZA 5.0)

Genes assigned to this bin (1):
- LOC18032268 (gamma-tubulin complex component 2)

Identifier: 20.1.2.1.2
Parent bin: Cytoskeleton organisation > microtubular network > microtubule Tubulin heterodimer formation > gamma-Tubulin Ring Complex (gamma-TuRC)
